Hydrogen sulfide biosynthesis in Advenella kashmirensis W13003

Class: Sulfur metabolism. Proteins placed by automatic annotation (unreviewed entries).

Sub-pathway: hydrogen sulfide from sulfite (NADPH route)
Step 1 of 1: assimilatory sulfite reductase (NADPH) (EC 1.8.1.2). Genes: W822_17065 (V8QMX2), cysI (W822_17070, V8QNU3)
  hydrogen sulfide + 3 NADP(+) + 3 H2O = sulfite + 3 NADPH + 4 H(+) [RHEA:13801]
